Exchange/demand reaction in Streptococcus parauberis KRS 02109
Subsystem of AGORA2 Streptococcus parauberis KRS 02109, a genome-scale metabolic model of Streptococcus parauberis KRS 02109, version 2.01. It holds 149 reactions and 124 genes.

1. Demand for ATP, Cytosolic
   ATP + Water → ADP + proton + hydrogenphosphate  (cytosol)

2. DNA replication
   → DNA replication  (cytosol)
   Genes: (SPJ2_RS01835 or WP_003106531.1 or WP_037622080.1) and (WP_003106448.1 or SPJ2_RS01535) and SPJ2_RS10045 and SPJ2_RS04955 and SPJ2_RS00995 and (SPJ2_RS03090 or WP_003106830.1) and unknown gene and SPJ2_RS05070 and SPJ2_RS03880 and (SPJ2_RS03410 or WP_003106911.1) and SPJ2_RS00245 and (WP_003107003.1 or SPJ2_RS03875) and (WP_003103409.1 or SPJ2_RS08255 or WP_003105619.1) and SPJ2_RS03815 and SPJ2_RS03740 and SPJ2_RS00145 and SPJ2_RS04790 and SPJ2_RS10050 and (WP_003103138.1 or SPJ2_RS00250) and SPJ2_RS01665 and SPJ2_RS07540 and unknown gene and SPJ2_RS00410

3. Protein biosynthesis
   → Protein biosynthesis  (cytosol)
   Genes: SPJ2_RS08260 and SPJ2_RS09720 and SPJ2_RS07225 and SPJ2_RS02005 and SPJ2_RS01210 and SPJ2_RS02285 and SPJ2_RS01940 and unknown gene and (SPJ2_RS10100 or WP_003107964.1) and SPJ2_RS01470 and SPJ2_RS09290 and SPJ2_RS01510 and SPJ2_RS08060 and SPJ2_RS01945 and SPJ2_RS07265 and SPJ2_RS07200 and SPJ2_RS08070 and SPJ2_RS07190 and SPJ2_RS02015 and SPJ2_RS07245 and SPJ2_RS09885 and SPJ2_RS08965 and SPJ2_RS09420 and SPJ2_RS06115 and SPJ2_RS05855 and SPJ2_RS07275 and SPJ2_RS07235 and SPJ2_RS06135 and (SPJ2_RS07535 or WP_003107497.1) and SPJ2_RS01380 and SPJ2_RS07745 and SPJ2_RS00515 and unknown gene and SPJ2_RS09995 and SPJ2_RS09715 and SPJ2_RS00825 and SPJ2_RS07195 and SPJ2_RS07180 and SPJ2_RS07270 and SPJ2_RS09045 and SPJ2_RS07155 and SPJ2_RS01765 and SPJ2_RS07210 and SPJ2_RS09900 and SPJ2_RS07230 and SPJ2_RS05170 and SPJ2_RS02280 and SPJ2_RS03585 and SPJ2_RS07215 and SPJ2_RS08250 and SPJ2_RS06085 and SPJ2_RS00610 and SPJ2_RS07175 and SPJ2_RS07915 and SPJ2_RS07150 and SPJ2_RS07250 and SPJ2_RS08065 and (SPJ2_RS08665 or WP_003107688.1 or SPJ2_RS07205) and SPJ2_RS02080 and SPJ2_RS07255 and SPJ2_RS08835 and SPJ2_RS07260 and SPJ2_RS06890 and SPJ2_RS08840 and SPJ2_RS09685 and SPJ2_RS07240 and SPJ2_RS09710 and SPJ2_RS07185 and SPJ2_RS01825 and SPJ2_RS09705 and SPJ2_RS06080 and SPJ2_RS07220 and SPJ2_RS01775 and SPJ2_RS07140 and SPJ2_RS05495 and SPJ2_RS04860 and SPJ2_RS07740

4. RNA transcription
   → RNA transcription  (cytosol)
   Genes: SPJ2_RS07820 and SPJ2_RS06875 and SPJ2_RS06880 and SPJ2_RS07145 and (WP_003106032.1 or SPJ2_RS09005) and (WP_003105447.1 or SPJ2_RS01840) and SPJ2_RS02110 and (SPJ2_RS00990 or WP_003103277.1) and SPJ2_RS00980 and SPJ2_RS00975 and SPJ2_RS02175 and WP_003106228.1 and unknown gene

Boundary reactions, cytosol, leaves the system: 2-(Hydroxymethyl)phenol; Hydroquinone; Sodium; teichuronic acid (GlcA + GalNac, 45 repeating unit).

Boundary reactions, cytosol, both ways: 4,5-dihydroxy-2,3-pentanedione; Produced biomass; Peptidoglycan polymer (n-1 subunits).

Boundary reactions, extracellular space, both ways: 1,2-Diacyl-sn-glycerol (dioctadecanoyl, n-C18:0); 2-Dehydro-3-deoxy-D-gluconate; 2-Oxobutanoate; 4-Amino-5-hydroxymethyl-2-methylpyrimidine; 7-Aminoclonazepam; chenodeoxycholate; Acetate; Acetoacetate; Acetaldehyde; N-acetyl-D-glucosamine; (R)-Acetoin; Adenosylcobalamin; L-alanyl-L-aspartate; L-alanyl-L-glutamine; L-alanyl-L-glutamate; L-alanylglycine; L-alanyl-L-histidine; L-alanyl-L-leucine; L-alanyl-L-threonine; 7-Amino Nitrozepam; L-arabinose; Arbutin; L-arginine; Arsenobetaine; Biotin; Butyrate; calcium(2+); Cadmium; cellobiose; L-cysteinylglycine; Chloramphenicol; Cholate; Citrate; Chloride; Carbon dioxide; Co2+; crotonobetaine; Cu2+; L-cysteine; Clonazepam; deoxycholic acid; Gemcitabine; 2,2-Difluorodeoxyuridine; glycochenodeoxycholate; 1,4-Dihydroxy-2-naphthoate; 2-deoxy-D-ribose; Ethanol; Fe3+; Folate; Formate; D-Fructose; D-Galactose; galactitol; D-Glucosamine; gamma-butyrobetaine; glycocholate; D-glucose; L-glutamine; Glycine; Glycyl-L-asparagine; Glycyl-L-aspartate; glycine betaine; Glycerol; Glycerol 3-phosphate; Gly-Cys; Glycyl-L-glutamine; Glycyl-L-glutamate; Glycylleucine; Glycyl-L-methionine; Glycylphenylalanine; Glycylproline; Glycyl-L-tyrosine; proton; Water; Hg2+; L-histidine; L-isoleucine; potassium; D-lactate; L-lactate; Lactose; L-leucine; Maltose; Maltohexaose; maltotriose; D-Mannose; mannotriose (beta-1,4); D-Methionine; L-methionine; L-methionyl-L-alanine; L-methionine-R-sulfoxide; L-Methionine Sulfoxide; magnesium; Mn2+; D-Mannitol; Menaquinone 7; Sodium; Nicotinate; Nitrosochloramphenicol; Ammonium; NMN; Nitrite; Nitrazepam, Benzalin, Neozepam; O2; Ornithine; Lead; L-phenylalanine; Protoheme; hydrogenphosphate; (R)-Pantothenate; L-proline; Putrescine; Pyridoxine; Ubiquinone-8; R406; R788 (Fostamatinib); D-ribose; Riboflavin; Salicin; D-glucitol; Siroheme; sulfate; Spermidine; Stachyose; Succinate; Sucrose; Taurine; taurocholate; taurochenodeoxycholate; Taurodeoxycholic acid; Thiamin; Trehalose; L-tryptophan; L-tyrosine; uracil; L-valine; Xanthine; Zinc.